One subsystem of EMBL GEMs Methyloprofundus sedimenti WF1, a genome-scale metabolic model of Methyloprofundus sedimenti WF1: 46 reactions and 2 genes.
The model file names no subsystems; reactions are grouped by the subsystem or pathway that their identifiers have in BiGG, VMH, KEGG or MetaCyc, so a group may be only a fragment of its pathway.

1. Acetate transport via diffusion (extracellular to periplasm)
   Acetate [extracellular space] <=> Acetate [periplasm]
   Genes: WP_080524019.1 or WP_080524554.1

2. L-asparagine transport via diffusion (extracellular to periplasm)
   L-Asparagine [extracellular space] <=> L-Asparagine [periplasm]

3. Arsenite transport via diffusion (extracellular to periplasm)
   Arsenite [extracellular space] <=> Arsenite [periplasm]

4. Butyrate transport via diffusion (extracellular to periplasm)
   Butyrate (n-C4:0) [extracellular space] <=> Butyrate (n-C4:0) [periplasm]
   Genes: WP_080524019.1 or WP_080524554.1

5. Calcium (Ca+2) transport via diffusion (extracellular to periplasm), EC 3.6.3.8
   Calcium [extracellular space] <=> Calcium [periplasm]
   Genes: WP_080524019.1 or WP_080524554.1

6. Cadmium (Cd+2) transport via diffusion (extracellular to periplasm)
   Cadmium [extracellular space] <=> Cadmium [periplasm]
   Genes: WP_080524019.1 or WP_080524554.1

7. Chloride (Cl-1) transport via diffusion (extracellular to periplasm)
   Chloride [extracellular space] <=> Chloride [periplasm]
   Genes: WP_080524019.1 or WP_080524554.1

8. CO2 transport via diffusion (extracellular to periplasm)
   CO2 [extracellular space] <=> CO2 [periplasm]
   Genes: WP_080524019.1 or WP_080524554.1

9. Cobalt (Co+2) transport via diffusion (extracellular to periplasm)
   Co2+ [extracellular space] <=> Co2+ [periplasm]
   Genes: WP_080524019.1 or WP_080524554.1

10. Copper (Cu+2) transport via diffusion (extracellular to periplasm)
   Cu2+ [extracellular space] <=> Cu2+ [periplasm]
   Genes: WP_080524019.1 or WP_080524554.1

11. Copper (Cu+1) transport via diffusion (extracellular to periplasm)
   Cu+ [extracellular space] <=> Cu+ [periplasm]
   Genes: WP_080524019.1 or WP_080524554.1

12. D-Alanine transport via diffusion (extracellular to periplasm)
   D-Alanine [extracellular space] <=> D-Alanine [periplasm]

13. Ethanol transport via diffusion (extracellular to periplasm)
   Ethanol [extracellular space] <=> Ethanol [periplasm]
   Genes: WP_080524019.1 or WP_080524554.1

14. Iron (II) transport via diffusion (extracellular to periplasm)
   Fe2+ [extracellular space] <=> Fe2+ [periplasm]
   Genes: WP_080524019.1 or WP_080524554.1

15. Iron (III) transport via diffusion (extracellular to periplasm)
   Fe3+ [extracellular space] <=> Fe3+ [periplasm]
   Genes: WP_080524019.1 or WP_080524554.1

16. Formate transport via diffusion (extracellular to periplasm)
   Formate [extracellular space] <=> Formate [periplasm]
   Genes: WP_080524019.1 or WP_080524554.1

17. D-glucuronat transport via diffusion (extracellular to periplasm)
   D-Glucuronate [extracellular space] <=> D-Glucuronate [periplasm]
   Genes: WP_080524019.1 or WP_080524554.1

18. Glycerol transport via diffusion (extracellular to periplasm)
   Glycerol [extracellular space] <=> Glycerol [periplasm]
   Genes: WP_080524019.1 or WP_080524554.1

19. Glutathione transport via diffusion (extracellular to periplasm)
   Reduced glutathione [extracellular space] <=> Reduced glutathione [periplasm]

20. H2O transport via diffusion (extracellular to periplasm)
   H2O [extracellular space] <=> H2O [periplasm]
   Genes: WP_080524019.1 or WP_080524554.1 (can also be spontaneous)

21. Hydrogen transport via diffusion (extracellular to periplasm)
   H2 [extracellular space] <=> H2 [periplasm]
   Genes: WP_080524019.1 or WP_080524554.1

22. Proton transport via diffusion (extracellular to periplasm)
   H+ [extracellular space] <=> H+ [periplasm]
   Genes: WP_080524019.1 or WP_080524554.1

23. Hypoxanthine transport via diffusion (extracellular to periplasm)
   Hypoxanthine [extracellular space] <=> Hypoxanthine [periplasm]
   Genes: WP_080524019.1 or WP_080524554.1

24. L-isoleucine transport via diffusion (extracellular to periplasm)
   L-Isoleucine [extracellular space] <=> L-Isoleucine [periplasm]
   Genes: WP_080524019.1 or WP_080524554.1

25. Potassium transport via diffusion (extracellular to periplasm)
   Potassium [extracellular space] <=> Potassium [periplasm]
   Genes: WP_080524019.1 or WP_080524554.1

26. L-leucine transport via diffusion (extracellular to periplasm)
   L-Leucine [extracellular space] <=> L-Leucine [periplasm]
   Genes: WP_080524019.1 or WP_080524554.1

27. Methanol transport via diffusion (extracellular to periplasm)
   Methanol [extracellular space] <=> Methanol [periplasm]
   Genes: WP_080524019.1 or WP_080524554.1

28. Magnesium (Mg+2) transport via diffusion (extracellular to periplasm)
   Magnesium [extracellular space] <=> Magnesium [periplasm]
   Genes: WP_080524019.1 or WP_080524554.1

29. Manganese (Mn+2) transport via diffusion (extracellular to periplasm)
   Mn2+ [extracellular space] <=> Mn2+ [periplasm]
   Genes: WP_080524019.1 or WP_080524554.1

30. Molybdate transport via diffusion (extracellular to periplasm)
   Molybdate [extracellular space] <=> Molybdate [periplasm]
   Genes: WP_080524019.1 or WP_080524554.1

31. Sodium transport via diffusion (extracellular to periplasm)
   Sodium [extracellular space] <=> Sodium [periplasm]
   Genes: WP_080524019.1 or WP_080524554.1

32. Ammonia transport via diffusion (extracellular to periplasm)
   Ammonium [extracellular space] <=> Ammonium [periplasm]
   Genes: WP_080524019.1 or WP_080524554.1 (can also be spontaneous)

33. Nickel transport via diffusion (extracellular to periplasm)
   Nickel [extracellular space] <=> Nickel [periplasm]
   Genes: WP_080524019.1 or WP_080524554.1

34. Nitrite transport via diffusion (extracellular to periplasm)
   Nitrite [extracellular space] <=> Nitrite [periplasm]
   Genes: WP_080524019.1 or WP_080524554.1

35. Nitrate transport via diffusion (extracellular to periplasm)
   Nitrate [extracellular space] <=> Nitrate [periplasm]
   Genes: WP_080524019.1 or WP_080524554.1

36. Phosphate transport via diffusion (extracellular to periplasm)
   Phosphate [extracellular space] <=> Phosphate [periplasm]
   Genes: WP_080524019.1 or WP_080524554.1

37. Propionate transport via diffusion
   Propionate (n-C3:0) [extracellular space] <=> Propionate (n-C3:0) [periplasm]
   Genes: WP_080524019.1 or WP_080524554.1

38. L-Prolinylglycine transport via diffusion (extracellular to periplasm)
   L-Prolinylglycine [extracellular space] <=> L-Prolinylglycine [periplasm]

39. L-proline transport via diffusion (extracellular to periplasm)
   L-Proline [extracellular space] <=> L-Proline [periplasm]

40. Putrescine transport via diffusion (extracellular to periplasm)
   Putrescine [extracellular space] <=> Putrescine [periplasm]

41. Pyruvate transport via diffusion (extracellular to periplasm)
   Pyruvate [extracellular space] <=> Pyruvate [periplasm]
   Genes: WP_080524019.1 or WP_080524554.1

42. Sulfate transport via diffusion (extracellular to periplasm)
   Sulfate [extracellular space] <=> Sulfate [periplasm]
   Genes: WP_080524019.1 or WP_080524554.1

43. D-tartrate transport via diffusion (extracellular to periplasm)
   D-tartrate [extracellular space] <=> D-tartrate [periplasm]

44. Urea transport via diffusion (extracellular to periplasm)
   Urea [extracellular space] <=> Urea [periplasm]

45. L-valine transport via diffusion (extracellular to periplasm)
   L-Valine [extracellular space] <=> L-Valine [periplasm]
   Genes: WP_080524019.1 or WP_080524554.1

46. Zinc (Zn+2) transport via diffusion (extracellular to periplasm)
   Zinc [extracellular space] <=> Zinc [periplasm]
   Genes: WP_080524019.1 or WP_080524554.1

Genes: WP_080524019.1, WP_080524554.1

Subsystem: Transport, Outer Membrane Porin